Pentose and glucuronate interconversions - Anomalospiza imberbis (cuckoo-finch)
KEGG pathway aib00040
Organism: Anomalospiza imberbis (cuckoo-finch) (Eukaryotes > Animals > Birds > Passeriformes)
Projected from a reference pathway through KEGG orthologs, so not all of it need apply to this organism.
Only part of this genome's gene assignments is listed here.
Class: Metabolism > Carbohydrate metabolism

## Glucuronate pathway (uronate pathway) (module M00014, partly present)
Step 1: UDP-glucose <=> UDP-glucuronate. UDP-glucose + H2O + 2 NAD+ <=> UDP-glucuronate + 2 NADH + 2 H+ (R00286, EC 1.1.1.22). Catalysed by UDPglucose 6-dehydrogenase: UGDH (137473135).
Step 2: UDP-glucuronate <=> beta-D-Glucuronoside. UDP-glucuronate + ROH <=> UDP + beta-D-Glucuronoside (R01383, EC 2.4.1.17). Catalysed by glucuronosyltransferase: 137472331.
Step 3: beta-D-Glucuronoside => D-Glucuronate. H2O + beta-D-Glucuronoside <=> D-Glucuronate + Alcohol (R01478, EC 3.2.1.31). Catalysed by beta-glucuronidase: GUSB (137485704); klotho: KL (137469349).
Step 4: D-Glucuronate <=> L-Gulonate. L-Gulonate + NADP+ <=> D-Glucuronate + NADPH + H+ (R01481, EC 1.1.1.2). Catalysed by alcohol dehydrogenase (NADP+): AKR1A1 (137478647).
Step 5: L-Gulonate <=> 3-Dehydro-L-gulonate. L-Gulonate + NAD+ <=> 3-Dehydro-L-gulonate + NADH + H+ (R02640, EC 1.1.1.45). Catalysed by L-gulonate 3-dehydrogenase: CRYL1 (137469019).
Step 6: 3-Dehydro-L-gulonate <=> L-Xylulose. Reaction R01905.
Step 7: L-Xylulose <=> Xylitol. Reaction R01904.
Step 8: Xylitol <=> D-Xylulose. Reaction R01896.
Step 9: D-Xylulose <=> D-Xylulose 5-phosphate. ATP + D-Xylulose <=> ADP + D-Xylulose 5-phosphate (R01639, EC 2.7.1.17). Catalysed by xylulokinase: XYLB (137463784).

## Further reactions
* Xylitol <=> D-Xylose. Xylitol + NADP+ <=> D-Xylose + NADPH + H+ (R01431, EC 1.1.1.21). Catalysed by aldehyde reductase: 137474890.
* D-Ribulose <=> D-Ribulose 5-phosphate. ATP + D-Ribulose <=> ADP + D-Ribulose 5-phosphate (R01526, EC 2.7.1.47). Catalysed by D-ribulokinase: FGGY (137478814).
* L-Arabitol <=> L-Arabinose. L-Arabitol + NAD+ <=> L-Arabinose + NADH + H+ (R01758, EC 1.1.1.21). Catalysed by aldehyde reductase: 137474890.
* L-Arabitol <=> L-Arabinose. L-Arabitol + NADP+ <=> L-Arabinose + NADPH + H+ (R01759, EC 1.1.1.21). Catalysed by aldehyde reductase: 137474890.
